Organism: Ruegeria conchae. Proteins placed by automatic annotation (unreviewed entries).

Sub-pathway: 7,8-dihydrofolate from 2-amino-4-hydroxy-6-hydroxymethyl-7,8-dihydropteridine diphosphate and 4-aminobenzoate
Step 1 of 2: dihydropteroate synthase (EC 2.5.1.15). Genes: CLV75_0196 (A0A497ZLF8)
  (7,8-dihydropterin-6-yl)methyl diphosphate + 4-aminobenzoate = 7,8-dihydropteroate + diphosphate [RHEA:19949]
Step 2 of 2: tetrahydrofolate synthase (EC 6.3.2.17); dihydrofolate synthase (EC 6.3.2.12). Genes: CLV75_2578 (A0A497ZNS3)
  (6S)-5,6,7,8-tetrahydrofolyl-(gamma-L-Glu)(n) + L-glutamate + ATP = (6S)-5,6,7,8-tetrahydrofolyl-(gamma-L-Glu)(n+1) + ADP + phosphate + H(+) [RHEA:10580]
  7,8-dihydropteroate + L-glutamate + ATP = 7,8-dihydrofolate + ADP + phosphate + H(+) [RHEA:23584]
  10-formyltetrahydrofolyl-(gamma-L-Glu)(n) + L-glutamate + ATP = 10-formyltetrahydrofolyl-(gamma-L-Glu)(n+1) + ADP + phosphate + H(+) [RHEA:51904]
  (6R)-5,10-methylenetetrahydrofolyl-(gamma-L-Glu)(n) + L-glutamate + ATP = (6R)-5,10-methylenetetrahydrofolyl-(gamma-L-Glu)(n+1) + ADP + phosphate + H(+) [RHEA:51912]

Not placed at a step:
Other members. Genes: CLV75_1799 (A0A497ZHF6)

Pathway: tetrahydrofolate biosynthesis (cofactor biosynthesis) in Ruegeria conchae.
